# Nucleotide metabolism > purines > GMP biosynthesis

Organism: Brassica rapa
Source: MapMan bin assignment (PLAZA 5.0)

Nucleotide metabolism > purines > GMP biosynthesis > AMP deaminase activities (3):
- BraA04t18396Z
- BraA05t19749Z
- BraA09t38171Z

Nucleotide metabolism > purines > GMP biosynthesis > IMP dehydrogenase (IMPDH) (2):
BraA06t24394Z, BraA07t31963Z

Nucleotide metabolism > purines > GMP biosynthesis > GMP synthetase (GMPS) (1):
BraA09t37181Z

Identifier: 6.1.2
Parent bin: Nucleotide metabolism > purines
Child terms with annotated genes: Nucleotide metabolism > purines > GMP biosynthesis > AMP deaminase activities (3); Nucleotide metabolism > purines > GMP biosynthesis > IMP dehydrogenase (IMPDH) (2); Nucleotide metabolism > purines > GMP biosynthesis > GMP synthetase (GMPS) (1)
